Phenylalanine, tyrosine and tryptophan biosynthesis - Leucobacter muris
KEGG pathway leu00400
Organism: Leucobacter muris (Prokaryotes > Bacteria > Actinomycetota > Leucobacter)
Derived from the reference map by orthology, which does not show that the pathway is active here.
Only part of this genome's gene assignments is listed here.
Class: Metabolism > Amino acid metabolism

Tryptophan biosynthesis, chorismate => tryptophan (module M00023, partly present)
(1) Chorismate => Anthranilate. Chorismate + Ammonia <=> Anthranilate + Pyruvate + H2O (R00985, EC 4.1.3.27). Catalysed by anthranilate synthase component I: Leucomu_08890. Alternatively: Chorismate + L-Glutamine <=> Anthranilate + Pyruvate + L-Glutamate (R00986, EC 4.1.3.27). Catalysed by anthranilate synthase component I: Leucomu_08890.
(2) Anthranilate <=> N-(5-Phospho-D-ribosyl)anthranilate. N-(5-Phospho-D-ribosyl)anthranilate + Diphosphate <=> Anthranilate + 5-Phospho-alpha-D-ribose 1-diphosphate (R01073, EC 2.4.2.18). Catalysed by anthranilate phosphoribosyltransferase: trpD (Leucomu_08345).
(3) N-(5-Phospho-D-ribosyl)anthranilate <=> 1-(2-Carboxyphenylamino)-1-deoxy-D-ribulose 5-phosphate (R03509, EC 5.3.1.24). Catalysed by phosphoribosylanthranilate isomerase: Leucomu_08330; phosphoribosyl isomerase A: priA (Leucomu_05365).
(4) 1-(2-Carboxyphenylamino)-1-deoxy-D-ribulose 5-phosphate <=> Indoleglycerol phosphate. 1-(2-Carboxyphenylamino)-1-deoxy-D-ribulose 5-phosphate <=> Indoleglycerol phosphate + CO2 + H2O (R03508, EC 4.1.1.48). Catalysed by indole-3-glycerol phosphate synthase: trpC (Leucomu_08875).
(5) Indoleglycerol phosphate <=> L-Tryptophan. L-Serine + Indoleglycerol phosphate <=> L-Tryptophan + D-Glyceraldehyde 3-phosphate + H2O (R02722, EC 4.2.1.20). Catalysed by tryptophan synthase alpha chain: Leucomu_08865; tryptophan synthase beta chain: trpB (Leucomu_08870).

Further reactions
* 3-Dehydroquinate <=> 3-Dehydroshikimate. 3-Dehydroquinate <=> 3-Dehydroshikimate + H2O (R03084, EC 4.2.1.10). Catalysed by 3-dehydroquinate dehydratase II: aroQ (Leucomu_10865).
* Shikimate 3-phosphate <=> 5-O-(1-Carboxyvinyl)-3-phosphoshikimate. Phosphoenolpyruvate + Shikimate 3-phosphate <=> Orthophosphate + 5-O-(1-Carboxyvinyl)-3-phosphoshikimate (R03460, EC 2.5.1.19). Catalysed by 3-phosphoshikimate 1-carboxyvinyltransferase: aroA (Leucomu_05970).
* Prephenate => Phenylpyruvate. Prephenate <=> Phenylpyruvate + H2O + CO2 (R01373, EC 4.2.1.51). Catalysed by prephenate dehydratase: pheA (Leucomu_12640).
* Phenylpyruvate <=> L-Phenylalanine. L-Phenylalanine + 2-Oxoglutarate <=> Phenylpyruvate + L-Glutamate (R00694, EC 2.6.1.1, 2.6.1.9). Catalysed by aspartate aminotransferase: Leucomu_01430; histidinol-phosphate aminotransferase: hisC (Leucomu_00630), Leucomu_05340, Leucomu_14885.
* 3-(4-Hydroxyphenyl)pyruvate <=> L-Tyrosine. L-Tyrosine + 2-Oxoglutarate <=> 3-(4-Hydroxyphenyl)pyruvate + L-Glutamate (R00734, EC 2.6.1.1, 2.6.1.9). Catalysed by aspartate aminotransferase: Leucomu_01430; histidinol-phosphate aminotransferase: hisC, Leucomu_05340, Leucomu_14885.
* L-Arogenate => L-Phenylalanine. L-Arogenate <=> L-Phenylalanine + H2O + CO2 (R00691, EC 4.2.1.51). Catalysed by prephenate dehydratase: pheA.
* Indoleglycerol phosphate <=> Indole. Indoleglycerol phosphate <=> Indole + D-Glyceraldehyde 3-phosphate (R02340, EC 4.2.1.20). Catalysed by tryptophan synthase alpha chain: Leucomu_08865; tryptophan synthase beta chain: trpB.
* Indole => L-Tryptophan. L-Serine + Indole <=> L-Tryptophan + H2O (R00674, EC 4.2.1.20). Catalysed by tryptophan synthase alpha chain: Leucomu_08865; tryptophan synthase beta chain: trpB.
